Amino acids and related molecules in Luminiphilus syltensis NOR5 1B
Subsystem of EMBL GEMs Luminiphilus syltensis NOR5 1B, a genome-scale metabolic model of Luminiphilus syltensis NOR5 1B. It holds 4 reactions and 2 genes.
The model file names no subsystems; reactions are grouped by the subsystem or pathway that their identifiers have in BiGG, VMH, KEGG or MetaCyc, so a group may be only a fragment of its pathway.

1. Dihydroxy acid dehydratase  2 3 dihydroxy 3 methylpentanoate (DHAD3)
   (R)-2,3-Dihydroxy-3-methylpentanoate -> H2O + R 2 Oxo 3 methylpentanoate  (cytosol)

2. Isoleucine dehydrogenase (ILEDHr), EC 1.4.1.20, 1.4.1.9
   H2O + L-Isoleucine + NAD+ <-> H+ + NADH + Ammonium + R 2 Oxo 3 methylpentanoate  (cytosol)
   Genes: WP_040482197.1

3. Gamma glutamyltransferase (GGTAe2), EC 3.4.19, 3.4.19.13
   Reduced glutathione + H2O <-> Cys-Gly + L-Glutamate  (extracellular space)
   Genes: WP_081443999.1

4. O succinylhomoserine lyase  methanethiol (SHSL3), EC 4.2.99.9
   O-Succinyl-L-homoserine + Methanethiol -> H+ + L-Methionine + Succinate  (cytosol)